Organism: Halobacillus trueperi. Proteins placed by automatic annotation (unreviewed entries).

Sub-pathway: (R)-pantoate from 3-methyl-2-oxobutanoate
Step 1 of 2: 3-methyl-2-oxobutanoate hydroxymethyltransferase (EC 2.1.2.11). Genes: panB (DYE48_09045, A0A3E0J9U0)
  (6R)-5,10-methylene-5,6,7,8-tetrahydrofolate + 3-methyl-2-oxobutanoate + H2O = 2-dehydropantoate + (6S)-5,6,7,8-tetrahydrofolate [RHEA:11824]
Step 2 of 2: 2-dehydropantoate 2-reductase (EC 1.1.1.169). Genes: DYE48_18500 (A0A3E0J1C9), DYE48_14480 (A0A3E0J5N3)
  (R)-pantoate + NADP(+) = 2-dehydropantoate + NADPH + H(+) [RHEA:16233]

Sub-pathway: beta-alanine from L-aspartate
Step 1 of 1: aspartate 1-decarboxylase (EC 4.1.1.11). Genes: panD (DYE48_09035, A0A3D8VGI8)
  L-aspartate + H(+) = beta-alanine + CO2 [RHEA:19497]

Sub-pathway: (R)-pantothenate from (R)-pantoate and beta-alanine
Step 1 of 1: pantoate--beta-alanine ligase (AMP-forming) (EC 6.3.2.1). Genes: panC (DYE48_09040, A0A3E0J9W3)
  (R)-pantoate + beta-alanine + ATP = (R)-pantothenate + AMP + diphosphate + H(+) [RHEA:10912]

Pathway: (R)-pantothenate biosynthesis (cofactor biosynthesis) in Halobacillus trueperi.
